Trehalose biosynthesis in Sinomonas humi

Class: Glycan biosynthesis. Proteins placed by automatic annotation (unreviewed entries).

Other members. Genes: LK10_03375 (A0A0B2ASY3)
